XMP biosynthesis via de novo pathway in Roseomonas mucosa

Class: Purine metabolism. Proteins placed by automatic annotation (unreviewed entries).

Sub-pathway: XMP from IMP
Step 1 of 1: IMP dehydrogenase (EC 1.1.1.205). Genes: guaB (APZ41_013670, A0A1S8D4X2)
  IMP + NAD(+) + H2O = XMP + NADH + H(+) [RHEA:11708]
